Cellulose biosynthesis

Organism: Vigna radiata
Source: Plant Reactome R-VRA-1119314; GO: cellulose biosynthetic process (GO:0030244)

Inferred computationally, by protein orthology, from the curated rice pathway; names of forms and residue numbers follow that pathway's proteins.

Parent pathway: Carbohydrate metabolism

Steps:

1. Cellulose synthase (UDP-forming)
Reaction: UDP-Glc [cytosol] + (1,4-beta-D-glucan) [plant-type cell wall] -> UDP [cytosol] + (1,4-beta-D-glucan) [plant-type cell wall]
Catalysed by: cellulose synthase [plasma membrane], cellulose synthase (UDP-forming) activity (EC 2.4.1.12)
Where:
  UDP-Glc = UDP-alpha-D-glucose(2-)
  cellulose synthase = any of LOC106761937, LOC106765039, LOC106776876, Homologues of CESA4 - cellulose synthase A4 (LOC_OS01G54620.1), Homologues of CESA9 - cellulose synthase A9 (LOC_OS09G25490.1), LOC106757692, Homologues of CESA8 - cellulose synthase A8 (LOC_OS07G10770.1), LOC106772123
  Homologues of CESA4 - cellulose synthase A4 (LOC_OS01G54620.1) = any of LOC106762002, LOC106779769
  Homologues of CESA9 - cellulose synthase A9 (LOC_OS09G25490.1) = any of LOC106768159, Vradi02g13850
  Homologues of CESA8 - cellulose synthase A8 (LOC_OS07G10770.1) = any of LOC106761907, LOC106756062

Participating genes (11): LOC106756062, LOC106757692, LOC106761907, LOC106761937, LOC106762002, LOC106765039, LOC106768159, LOC106772123, LOC106776876, LOC106779769, Vradi02g13850